A KEGG organism pathway
Organism: Mongoliitalea daihaiensis (Prokaryotes > Bacteria > Bacteroidota > Mongoliitalea)
Derived from the reference map by orthology, which does not show that the pathway is active here.

[Reaction sequence 1]
1) Pyruvate => (S)-2-Acetolactate. (S)-2-Acetolactate + CO2 <=> 2 Pyruvate (R00226, EC 2.2.1.6). Catalysed by acetolactate synthase I/II/III large subunit: ilvB (IPZ59_02430), IPZ59_17040; acetolactate synthase I/III small subunit: ilvN (IPZ59_02425).
2) (S)-2-Acetolactate <=> 3-Hydroxy-3-methyl-2-oxobutanoic acid (R05071, EC 1.1.1.86). Catalysed by ketol-acid reductoisomerase: ilvC (IPZ59_02420).
3) 3-Hydroxy-3-methyl-2-oxobutanoic acid <=> (R)-2,3-Dihydroxy-3-methylbutanoate. (R)-2,3-Dihydroxy-3-methylbutanoate + NADP+ <=> 3-Hydroxy-3-methyl-2-oxobutanoic acid + NADPH + H+ (R04440, EC 1.1.1.86). Catalysed by ketol-acid reductoisomerase: ilvC.
  Alternative to steps 2-3: (S)-2-Acetolactate => (R)-2,3-Dihydroxy-3-methylbutanoate. (R)-2,3-Dihydroxy-3-methylbutanoate + NADP+ <=> (S)-2-Acetolactate + NADPH + H+ (R04439, EC 1.1.1.86). Catalysed by ketol-acid reductoisomerase: ilvC.
4) (R)-2,3-Dihydroxy-3-methylbutanoate => 3-Methyl-2-oxobutanoic acid. (R)-2,3-Dihydroxy-3-methylbutanoate <=> 3-Methyl-2-oxobutanoic acid + H2O (R04441, EC 4.2.1.9). Catalysed by dihydroxy-acid dehydratase: ilvD (IPZ59_02435).
5) 3-Methyl-2-oxobutanoic acid => L-Valine. L-Valine + 2-Oxoglutarate <=> 3-Methyl-2-oxobutanoic acid + L-Glutamate (R01214, EC 2.6.1.42). Catalysed by branched-chain amino acid aminotransferase: IPZ59_10935, IPZ59_18570.
6) New starting compound: 2-Oxobutanoate => (S)-2-Aceto-2-hydroxybutanoate. Pyruvate + 2-Oxobutanoate <=> (S)-2-Aceto-2-hydroxybutanoate + CO2 (R08648, EC 2.2.1.6). Catalysed by acetolactate synthase I/II/III large subunit: ilvB, IPZ59_17040; acetolactate synthase I/III small subunit: ilvN.
7) (S)-2-Aceto-2-hydroxybutanoate <=> (R)-3-Hydroxy-3-methyl-2-oxopentanoate (R05069, EC 1.1.1.86). Catalysed by ketol-acid reductoisomerase: ilvC.
8) (R)-3-Hydroxy-3-methyl-2-oxopentanoate <=> (R)-2,3-Dihydroxy-3-methylpentanoate. (R)-2,3-Dihydroxy-3-methylpentanoate + NADP+ <=> (R)-3-Hydroxy-3-methyl-2-oxopentanoate + NADPH + H+ (R05068, EC 1.1.1.86). Catalysed by ketol-acid reductoisomerase: ilvC.
9) (R)-2,3-Dihydroxy-3-methylpentanoate => (S)-3-Methyl-2-oxopentanoic acid. (R)-2,3-Dihydroxy-3-methylpentanoate <=> (S)-3-Methyl-2-oxopentanoic acid + H2O (R05070, EC 4.2.1.9). Catalysed by dihydroxy-acid dehydratase: ilvD.
10) (S)-3-Methyl-2-oxopentanoic acid => L-Isoleucine. L-Isoleucine + 2-Oxoglutarate <=> (S)-3-Methyl-2-oxopentanoic acid + L-Glutamate (R02199, EC 2.6.1.42). Catalysed by branched-chain amino acid aminotransferase: IPZ59_10935, IPZ59_18570.

[Reaction sequence 2]
1) Pyruvate => (R)-2-Methylmalate. Acetyl-CoA + Pyruvate + H2O <=> (R)-2-Methylmalate + CoA (R07399, EC 2.3.3.21). Catalysed by (R)-citramalate synthase: IPZ59_02400.
2) (R)-2-Methylmalate => 2-Methylmaleate. (R)-2-Methylmalate <=> 2-Methylmaleate + H2O (R03896, EC 4.2.1.35). Catalysed by 3-isopropylmalate/(R)-2-methylmalate dehydratase large subunit: leuC (IPZ59_02410); 3-isopropylmalate/(R)-2-methylmalate dehydratase small subunit: leuD (IPZ59_02405).
3) 2-Methylmaleate => D-erythro-3-Methylmalate. 2-Methylmaleate + H2O <=> D-erythro-3-Methylmalate (R03898, EC 4.2.1.35). Catalysed by 3-isopropylmalate/(R)-2-methylmalate dehydratase large subunit: leuC; 3-isopropylmalate/(R)-2-methylmalate dehydratase small subunit: leuD.
4) D-erythro-3-Methylmalate => 2-Oxobutanoate. 2-Oxobutanoate + CO2 + NADH + H+ <=> D-erythro-3-Methylmalate + NAD+ (R00994, EC 1.1.1.85). Catalysed by 3-isopropylmalate dehydrogenase: leuB (IPZ59_02395).

[Reaction sequence 3]
1) 3-Methyl-2-oxobutanoic acid + Acetyl-CoA => alpha-Isopropylmalate. alpha-Isopropylmalate + CoA <=> Acetyl-CoA + 3-Methyl-2-oxobutanoic acid + H2O (R01213, EC 2.3.3.13). Catalysed by 2-isopropylmalate synthase: IPZ59_02415.
2) alpha-Isopropylmalate <=> (2R,3S)-3-Isopropylmalate. alpha-Isopropylmalate <=> 2-Isopropylmaleate + H2O (R03968, EC 4.2.1.33). Catalysed by 3-isopropylmalate/(R)-2-methylmalate dehydratase large subunit: leuC; 3-isopropylmalate/(R)-2-methylmalate dehydratase small subunit: leuD. Then: (2R,3S)-3-Isopropylmalate <=> 2-Isopropylmaleate + H2O (R04001, EC 4.2.1.33). Catalysed by 3-isopropylmalate/(R)-2-methylmalate dehydratase large subunit: leuC; 3-isopropylmalate/(R)-2-methylmalate dehydratase small subunit: leuD.
3) (2R,3S)-3-Isopropylmalate => 4-Methyl-2-oxopentanoate. (2R,3S)-3-Isopropylmalate + NAD+ <=> (2S)-2-Isopropyl-3-oxosuccinate + NADH + H+ (R04426, EC 1.1.1.85). Catalysed by 3-isopropylmalate dehydrogenase: leuB. Then: 4-Methyl-2-oxopentanoate + CO2 <=> (2S)-2-Isopropyl-3-oxosuccinate (R01652). Non-enzymatic.

[Further reactions]
  3-Methyl-2-oxobutanoic acid => L-Valine. L-Valine + H2O + NAD+ <=> 3-Methyl-2-oxobutanoic acid + Ammonia + NADH + H+ (R01434, EC 1.4.1.9). Catalysed by leucine dehydrogenase: IPZ59_03130.
  (S)-3-Methyl-2-oxopentanoic acid => L-Isoleucine. L-Isoleucine + NAD+ + H2O <=> (S)-3-Methyl-2-oxopentanoic acid + Ammonia + NADH + H+ (R02196, EC 1.4.1.9). Catalysed by leucine dehydrogenase: IPZ59_03130.
  L-Leucine <=> 4-Methyl-2-oxopentanoate. L-Leucine + H2O + NAD+ <=> 4-Methyl-2-oxopentanoate + Ammonia + NADH + H+ (R01088, EC 1.4.1.9). Catalysed by leucine dehydrogenase: IPZ59_03130.
  L-Leucine <=> 4-Methyl-2-oxopentanoate. L-Leucine + 2-Oxoglutarate <=> 4-Methyl-2-oxopentanoate + L-Glutamate (R01090, EC 2.6.1.42). Catalysed by branched-chain amino acid aminotransferase: IPZ59_10935, IPZ59_18570.

Name of this pathway: Valine, leucine and isoleucine biosynthesis - Mongoliitalea daihaiensis
KEGG pathway mda00290
Class: Metabolism > Amino acid metabolism

[Modules complete in this genome]
  Valine/isoleucine biosynthesis, pyruvate => valine / 2-oxobutanoate => isoleucine (M00019)
  Isoleucine biosynthesis, pyruvate => 2-oxobutanoate (M00535)
  Leucine biosynthesis, 2-oxoisovalerate => 2-oxoisocaproate (M00432)
